Organism: Oryza sativa ssp. japonica
Source: MapMan bin assignment (PLAZA 5.0)

Genes assigned to this bin (28):
LOC4351620, LOC9266580, LOC4333767, LOC4349714, LOC4339751, LOC4328155, LOC4336653, LOC112936018, CDPK10, CPK23, LOC4343644, LOC4327560, LOC4334519, CPK13, LOC4334371, LOC4342456, LOC4327438, LOC4347564, LOC4346187, LOC4343002, LOC4326638, CPK7, CPK19, LOC4331257, LOC4330351,
LOC107276318, LOC4352234, CPK24

MapMan bin: Multi-process regulation > calcium-dependent signalling > calcium sensor and kinase (CPK)
Identifier: 27.7.4
Parent bin: Multi-process regulation > calcium-dependent signalling
